Ces2h
Organism: Mus musculus (translated from human by orthology)
Identifier: F6Z9B9

Regulation collected from pathway and interaction resources:
1. Signalling regulators without a cited paper, each activates Ces2h: Casp1, Casp8, Pycard [KEGG]; E2f1, Tfdp1, Tfdp2 [Wang]
2. Signalling regulators without a cited paper, each inhibits Ces2h: Casp12, Cop1 [KEGG]
3. Ar (Androgen receptor) regulates transcription of Ces2h [HTRIdb; PMID 20610535]